FMN biosynthesis in Vagococcus elongatus

Class: Cofactor biosynthesis. Proteins placed by automatic annotation (unreviewed entries).

Sub-pathway: FMN from riboflavin (ATP route)
Step 1 of 1: riboflavin kinase (EC 2.7.1.26); FAD synthase (EC 2.7.7.2). Genes: CBF29_12355 (A0A430ALV8)
  riboflavin + ATP = FMN + ADP + H(+) [RHEA:14357]
  FMN + ATP + H(+) = FAD + diphosphate [RHEA:17237]
